Cysteine biosynthesis in Acidisarcina polymorpha SBC82

Genome GCF_003330725.1 (Acidobacteriota); 4 of 8 orthologous groups present.

- CysN, Sulfate adenylyltransferase large subunit (COG2895; EC 2.7.7.4): ACPOL_RS22670 (WP_114209070.1, 569 aa)
  sulfate + ATP + H(+) = adenosine 5'-phosphosulfate + diphosphate
- CysH, Phosphoadenylyl sulfate (PAPS) reductase (COG0175; EC 1.8.4.8): ACPOL_RS22665 (WP_114209069.1, 238 aa), ACPOL_RS22675 (WP_114209071.1, 314 aa)
  [thioredoxin]-disulfide + sulfite + adenosine 3',5'-bisphosphate + 2 H(+) = [thioredoxin]-dithiol + 3'-phosphoadenylyl sulfate
- CysI, Sulfite reductase beta subunit (hemoprotein) (COG0155; EC 1.8.1.2): ACPOL_RS11610 (WP_114207210.1, 564 aa), ACPOL_RS22925 (WP_236656967.1, 407 aa)
  hydrogen sulfide + 3 NADP(+) + 3 H2O = sulfite + 3 NADPH + 4 H(+)
- CysK, Cysteine synthase (COG0031; EC 2.5.1.47): ACPOL_RS00530 (WP_275066505.1, 320 aa), ACPOL_RS07485 (WP_114206502.1, 318 aa)
  O-acetyl-L-serine + hydrogen sulfide = L-cysteine + acetate
Not found in this genome: MET3 (COG2046), CysC (COG0529), CysJ (COG0369), CysE (COG1045)
